A KEGG organism pathway
Organism: Clostridium butyricum (Prokaryotes > Bacteria > Clostridia > Clostridium)
Projected from a reference pathway through KEGG orthologs, so not all of it need apply to this organism.

Reaction sequence 1
(1) L-Valine <=> 3-Methyl-2-oxobutanoic acid. L-Valine + 2-Oxoglutarate <=> 3-Methyl-2-oxobutanoic acid + L-Glutamate (R01214, EC 2.6.1.42). Catalysed by branched-chain amino acid aminotransferase: ATN24_06890, ATN24_04820.
(2) 3-Methyl-2-oxobutanoic acid => 2-Dehydropantoate. 5,10-Methylenetetrahydrofolate + 3-Methyl-2-oxobutanoic acid + H2O <=> Tetrahydrofolate + 2-Dehydropantoate (R01226, EC 2.1.2.11). Catalysed by 3-methyl-2-oxobutanoate hydroxymethyltransferase: ATN24_09950.
(3) 2-Dehydropantoate <=> (R)-Pantoate. (R)-Pantoate + NADP+ <=> 2-Dehydropantoate + NADPH + H+ (R02472, EC 1.1.1.169). Catalysed by 2-dehydropantoate 2-reductase: ATN24_19240.
(4) New starting compound: L-Aspartate => beta-Alanine. L-Aspartate <=> beta-Alanine + CO2 (R00489, EC 4.1.1.11). Catalysed by aspartate 1-decarboxylase: ATN24_09940.
(5) (R)-Pantoate + beta-Alanine => Pantothenate. ATP + (R)-Pantoate + beta-Alanine <=> AMP + Diphosphate + Pantothenate (R02473, EC 6.3.2.1). Catalysed by pantoate--beta-alanine ligase: ATN24_09945.

Reaction sequence 2
(1) Pantothenate => D-4'-Phosphopantothenate. ATP + Pantothenate <=> ADP + D-4'-Phosphopantothenate (R03018, EC 2.7.1.33). Catalysed by type III pantothenate kinase: ATN24_02110.
(2) D-4'-Phosphopantothenate => (R)-4'-Phosphopantothenoyl-L-cysteine. CTP + D-4'-Phosphopantothenate + L-Cysteine <=> CMP + Diphosphate + (R)-4'-Phosphopantothenoyl-L-cysteine (R04231, EC 6.3.2.5). Catalysed by phosphopantothenoylcysteine decarboxylase / phosphopantothenate---cysteine ligase: ATN24_07350.
(3) (R)-4'-Phosphopantothenoyl-L-cysteine => Pantetheine 4'-phosphate. (R)-4'-Phosphopantothenoyl-L-cysteine <=> Pantetheine 4'-phosphate + CO2 (R03269, EC 4.1.1.36). Catalysed by phosphopantothenoylcysteine decarboxylase / phosphopantothenate---cysteine ligase: ATN24_07350.
(4) Pantetheine 4'-phosphate <=> Dephospho-CoA. ATP + Pantetheine 4'-phosphate <=> Diphosphate + Dephospho-CoA (R03035, EC 2.7.7.3). Catalysed by pantetheine-phosphate adenylyltransferase: coaD (ATN24_07435).
(5) Dephospho-CoA => CoA. ATP + Dephospho-CoA <=> ADP + CoA (R00130, EC 2.7.1.24). Catalysed by dephospho-CoA kinase: ATN24_06400.

Reaction sequence 3
(1) Uracil <=> 5,6-Dihydrouracil. 5,6-Dihydrouracil + NAD+ <=> Uracil + NADH + H+ (R00977, EC 1.3.1.1). Catalysed by dihydropyrimidine dehydrogenase (NAD+) subunit PreA: ATN24_19215.
(2) 5,6-Dihydrouracil => 3-Ureidopropionate. 5,6-Dihydrouracil + H2O <=> 3-Ureidopropionate (R02269, EC 3.5.2.2). Catalysed by dihydropyrimidinase: ATN24_20200, ATN24_19210.
(3) 3-Ureidopropionate => beta-Alanine. 3-Ureidopropionate + H2O <=> beta-Alanine + CO2 + Ammonia (R00905, EC 3.5.1.6). Catalysed by beta-ureidopropionase / N-carbamoyl-L-amino-acid hydrolase: ATN24_19185.
(4) New starting compound: Thymine => (R)-5,6-Dihydrothymine. (R)-5,6-Dihydrothymine + NAD+ <=> Thymine + NADH + H+ (R11026, EC 1.3.1.1). Catalysed by dihydropyrimidine dehydrogenase (NAD+) subunit PreA: ATN24_19215.
(5) (R)-5,6-Dihydrothymine => (R)-3-Ureidoisobutyrate. (R)-5,6-Dihydrothymine + H2O <=> (R)-3-Ureidoisobutyrate (R03055, EC 3.5.2.2). Catalysed by dihydropyrimidinase: ATN24_20200, ATN24_19210.
(6) (R)-3-Ureidoisobutyrate => (R)-3-Amino-2-methylpropanoate. (R)-3-Ureidoisobutyrate + H2O <=> (R)-3-Amino-2-methylpropanoate + CO2 + Ammonia (R04666, EC 3.5.1.6). Catalysed by beta-ureidopropionase / N-carbamoyl-L-amino-acid hydrolase: ATN24_19185.

Further reactions
* 3-Aminopropanal => beta-Alanine. 3-Aminopropanal + NAD+ + H2O <=> beta-Alanine + NADH + H+ (R00904, EC 1.2.1.3). Catalysed by aldehyde dehydrogenase (NAD+): ATN24_12345.
* CoA + Apo-[acyl-carrier protein] => Acyl-carrier protein + Adenosine 3',5'-bisphosphate. CoA + Apo-[acyl-carrier protein] <=> Adenosine 3',5'-bisphosphate + Acyl-carrier protein (R01625, EC 2.7.8.7). Catalysed by holo-[acyl-carrier protein] synthase: ATN24_00190.
* Pyruvate => (S)-2-Acetolactate. (S)-2-Acetolactate + CO2 <=> 2 Pyruvate (R00226, EC 2.2.1.6). Catalysed by acetolactate synthase I/II/III large subunit: ATN24_11625, ATN24_02785; acetolactate synthase I/III small subunit: ATN24_11630, ATN24_02755.
* (S)-2-Acetolactate => (R)-2,3-Dihydroxy-3-methylbutanoate. (R)-2,3-Dihydroxy-3-methylbutanoate + NADP+ <=> (S)-2-Acetolactate + NADPH + H+ (R04439, EC 1.1.1.86). Catalysed by ketol-acid reductoisomerase: ATN24_02700.
* (R)-2,3-Dihydroxy-3-methylbutanoate => 3-Methyl-2-oxobutanoic acid. (R)-2,3-Dihydroxy-3-methylbutanoate <=> 3-Methyl-2-oxobutanoic acid + H2O (R04441, EC 4.2.1.9). Catalysed by dihydroxy-acid dehydratase: ATN24_02780.
* Pantetheine => Pantetheine 4'-phosphate. ATP + Pantetheine <=> ADP + Pantetheine 4'-phosphate (R02971, EC 2.7.1.33). Catalysed by type III pantothenate kinase: ATN24_02110.
* N-((R)-Pantothenoyl)-L-cysteine => (R)-4'-Phosphopantothenoyl-L-cysteine. ATP + N-((R)-Pantothenoyl)-L-cysteine <=> ADP + (R)-4'-Phosphopantothenoyl-L-cysteine (R04391, EC 2.7.1.33). Catalysed by type III pantothenate kinase: ATN24_02110.

The pathway described above: Pantothenate and CoA biosynthesis - Clostridium butyricum
KEGG pathway cbut00770
Class: Metabolism > Metabolism of cofactors and vitamins

Modules complete in this genome
* Valine/isoleucine biosynthesis, pyruvate => valine / 2-oxobutanoate => isoleucine (M00019)
* Pantothenate biosynthesis, valine/L-aspartate => pantothenate (M00119)
* Coenzyme A biosynthesis, pantothenate => CoA (M00120)
